Myo-inositol degradation into D-glucuronate in Xenopus tropicalis

Class: Polyol metabolism. Proteins placed by automatic annotation (unreviewed entries).

Sub-pathway: D-glucuronate from myo-inositol
Step 1 of 1: inositol oxygenase (EC 1.13.99.1). Genes: miox-prov (Q5M8X0), miox (A0A8J0QSX3)
  myo-inositol + O2 = D-glucuronate + H2O + H(+) [RHEA:23696]
